Protein modification > tyrosine sulfation > tyrosyl protein sulfotransferase
Spirodela polyrhiza, MapMan bin assignment (PLAZA 5.0)

Identifier: 18.6.1
Parent bin: Protein modification > tyrosine sulfation

Genes assigned to this bin (1):
- Spipo1G0002200
